Organism: Kitasatospora acidiphila. Proteins placed by automatic annotation (unreviewed entries).

Sub-pathway: isocitrate from oxaloacetate
Step 1 of 2: citrate synthase (unknown stereospecificity) (EC 2.3.3.16); citrate (Si)-synthase (EC 2.3.3.1). Genes: E6W39_14255 (A0A540W2F2), E6W39_25415 (A0A540W7H6)
  oxaloacetate + acetyl-CoA + H2O = citrate + CoA + H(+) [RHEA:16845]
Step 2 of 2: aconitate hydratase (EC 4.2.1.3). Genes: acnA (E6W39_28030, A0A540W8Q4)
  citrate = D-threo-isocitrate [RHEA:10336]

Sub-pathway: succinyl-CoA from 2-oxoglutarate (dehydrogenase route)
Step 1 of 1: dihydrolipoyllysine-residue succinyltransferase (EC 2.3.1.61); oxoglutarate dehydrogenase (succinyl-transferring) (EC 1.2.4.2); 2-oxoglutarate decarboxylase (EC 4.1.1.71); 2-hydroxy-3-oxoadipate synthase (EC 2.2.1.5). Genes: E6W39_16025 (A0A540W366)
  N(6)-[(R)-dihydrolipoyl]-L-lysyl-[protein] + succinyl-CoA = N(6)-[(R)-S(8)-succinyldihydrolipoyl]-L-lysyl-[protein] + CoA [RHEA:15213]
  N(6)-[(R)-lipoyl]-L-lysyl-[protein] + 2-oxoglutarate + H(+) = N(6)-[(R)-S(8)-succinyldihydrolipoyl]-L-lysyl-[protein] + CO2 [RHEA:12188]
  2-oxoglutarate + H(+) = succinate semialdehyde + CO2 [RHEA:10524]
  glyoxylate + 2-oxoglutarate + H(+) = 2-hydroxy-3-oxoadipate + CO2 [RHEA:14341]

Sub-pathway: succinate from succinyl-CoA (ligase route)
Step 1 of 1: succinate--CoA ligase (ADP-forming) (EC 6.2.1.5); succinate--CoA ligase (GDP-forming) (EC 6.2.1.4). Genes: sucC (E6W39_26130, A0A540W7S6), sucD (E6W39_26135, A0A540W824)
  succinate + ATP + CoA = succinyl-CoA + ADP + phosphate [RHEA:17661]
  GTP + succinate + CoA = succinyl-CoA + GDP + phosphate [RHEA:22120]

Sub-pathway: fumarate from succinate (eukaryal route)
Step 1 of 1: succinate dehydrogenase (EC 1.3.5.1). Genes: E6W39_26235 (A0A540W7V8)
  a quinone + succinate = fumarate + a quinol [RHEA:40523]

Sub-pathway: (S)-malate from fumarate
Step 1 of 1: fumarate hydratase (EC 4.2.1.2). Genes: fumC (E6W39_36775, A0A540WCJ5)
  (S)-malate = fumarate + H2O [RHEA:12460]

Not placed at a step:
Other members. Genes: E6W39_18365 (A0A540W4B6), E6W39_25420 (A0A540W7H1)

Pathway: tricarboxylic acid cycle (carbohydrate metabolism) in Kitasatospora acidiphila.
